Protein degradation > peptide tagging > Ubiquitin (UBQ)-anchor addition (ubiquitylation) > Lys-63-linked polyubiquitination > Ubc13-Uev1 conjugating E2 complex > Ubc13 component
Cyanidioschyzon merolae, MapMan bin assignment (Mercator4 X4, Ensembl Plants 39)

Identifier: 19.4.1.7.1.1
Parent bin: Protein degradation > peptide tagging > Ubiquitin (UBQ)-anchor addition (ubiquitylation) > Lys-63-linked polyubiquitination > Ubc13-Uev1 conjugating E2 complex

Genes assigned to this bin (1):
- CYME_CMS503C (probable ubiquitin-conjugating enzyme E2)
